A pathway in Equus caballus.

Interactions (the order is not curated; it follows the arrows of the diagram):
1. Adenosine leads to (ADORA2A, ADORA3, ADORA1, ADORA2B)
2. Adenine leads to (LPAR6, LTB4R, P2RY6, P2RY4, P2RY2, P2RY1, LPAR4)
3. P2RY1 leads to [Gq/G11 pathway]
4. ADORA1 leads to [Gi/Go pathway]
5. P2RY2 leads to [Gi/Go pathway]
6. P2RY2 leads to [Gq/G11 pathway]
7. ADORA2A leads to [Gs pathway]
8. P2RY4 leads to [Gq/G11 pathway]
9. ADORA3 leads to [Gi/Go pathway]
10. ADORA3 leads to [Gs pathway]
11. P2RY6 leads to [Gq/G11 pathway]

Genes and proteins (11): LPAR6, ADORA2A, ADORA3, LTB4R, ADORA1, P2RY6, P2RY4, P2RY2, P2RY1, LPAR4, ADORA2B

Metabolites: Adenosine (CAS 58-61-7), Adenine (CAS 73-24-5)

This is the pathway: Nucleotide GPCRs
Organism: Equus caballus. WikiPathways WP80.
This pathway was inferred from Homo sapiens pathway WP80.gpml (WP80_r141296) with a 81.0% conversion rate.
Classified as: G protein mediated signaling pathway

Two groups of nucleotide G protein-coupled receptors (GPCRs) for adenosine and adenine. They trigger the Gi/Go, Gs, and Gq/G11 pathways.

Linked pathways: Gi/Go pathway; Gs pathway; Gq/G11 pathway